CoA synthesis in Schlesneria paludicola DSM 18645
Subsystem of AGORA2 Schlesneria paludicola DSM 18645, a genome-scale metabolic model of Schlesneria paludicola DSM 18645, version 2.01. It holds 12 reactions and 13 genes.

1. acyl-carrier protein synthase, EC 2.7.8.7
   apoprotein + CoA → acyl carrier protein + H+ + adenosine 3,5-bismonophosphate(4-)  (cytosol)
   Genes: g.24393.CDS.8076 or g.24393.CDS.6878
   MetaNetX MNXR81542

2. ATP:Pantothenate 4-Phosphotransferase, EC 2.7.1.33
   ATP + pantetheine ⇌ ADP + H+ + Pantetheine 4-phosphate  (cytosol)
   Genes: 1123242.3.5734_9.peg
   MetaNetX MNXR5843

3. Phosphopantetheine Adenylyltransferase (Ec 2.7.7.3)
   ATP + H+ + Pantetheine 4-phosphate → Dephospho-CoA + Diphosphate  (cytosol)
   Genes: 1123242.3.6592_15.peg
   MetaNetX MNXR4514

4. Dephospho Coenzyme A Kinase, EC 2.7.1.24
   ATP + Dephospho-CoA → ADP + CoA + H+  (cytosol)
   Genes: 1123242.3.3183_12.peg
   Rhea 18248; KEGG R00130; MetaNetX MNXR97762

5. 2 dehydropantoate formaldehyde lyase 3 methyl 2 oxobutanoate forming
   2-Dehydropantoate ⇌ 3-methyl-2-oxobutanoate + formaldehyde  (cytosol)
   Genes: g.24393.CDS.6904
   MetaNetX MNXR7147

6. 3-methyl-2-oxobutanoate hydroxymethyltransferase, EC 2.1.2.11
   3-methyl-2-oxobutanoate + H2O + 5,10-Methylenetetrahydrofolate → 2-Dehydropantoate + 5,6,7,8-Tetrahydrofolate  (cytosol)
   Genes: 1123242.3.5714.peg
   MetaNetX MNXR3626

7. 2 dehydropantoate 2 reductase, EC 1.1.1.169
   2-Dehydropantoate + H+ + NADPH ⇌ NADP+ + (R)-Pantoate  (cytosol)
   Genes: g.24393.CDS.2199
   MetaNetX MNXR1788

8. pantothenate synthase, EC 6.3.2.1
   beta-alanine + ATP + (R)-Pantoate → AMP + H+ + (R)-Pantothenate + Diphosphate  (cytosol)
   Genes: 1123242.3.2503.peg
   MetaNetX MNXR4088

9. Pantothenate Kinase, EC 2.7.1.33
   ATP + (R)-Pantothenate → D-4-Phosphopantothenate + ADP + H+  (cytosol)
   Genes: 1123242.3.5734_9.peg
   Rhea 16376; KEGG R03018; MetaNetX MNXR103050

10. Phosphopantothenate-Cysteine Ligase, EC 6.3.2.-, 6.3.2.5
   D-4-Phosphopantothenate + ATP + L-cysteine → N-((R)-4-Phosphopantothenoyl)-L-cysteine + AMP + H+ + Diphosphate  (cytosol)
   Genes: 1123242.3.peg.3169 or 1123242.3.peg.3170
   Rhea 25159; KEGG R04230; MetaNetX MNXR103120

11. Phosphopantothenoylcysteine Decarboxylase, EC 4.1.1.36
   N-((R)-4-Phosphopantothenoyl)-L-cysteine + H+ → CO2 + Pantetheine 4-phosphate  (cytosol)
   Genes: 1123242.3.3169.peg or 1123242.3.3170.peg
   Rhea 16796; KEGG R03269; MetaNetX MNXR103098

12. (R)-4-Phosphopantothenate:L-Cysteine Ligase Ec:6.3.2.5
   D-4-Phosphopantothenate + CTP + L-cysteine → N-((R)-4-Phosphopantothenoyl)-L-cysteine + CMP + H+ + Diphosphate  (cytosol)
   Genes: 1123242.3.3169.peg or 1123242.3.3170.peg
   MetaNetX MNXR4400

Genes: g.24393.CDS.6904, g.24393.CDS.8076, g.24393.CDS.6878, 1123242.3.3183_12.peg, g.24393.CDS.2199, 1123242.3.5714.peg, 1123242.3.2503.peg, 1123242.3.5734_9.peg, 1123242.3.3169.peg, 1123242.3.3170.peg, 1123242.3.peg.3169, 1123242.3.peg.3170, 1123242.3.6592_15.peg